Aminoacyl-tRNA synthetases in Tannockella kyphosi BP52G

Genome GCF_021054785.1 (Erysipelotrichia); 22 of 26 orthologous groups present.

- AlaS, Alanyl-tRNA synthetase (COG0013; EC 6.1.1.7): LRR82_RS05795 (WP_249028489.1, 869 aa)
- AsnS, Aspartyl/asparaginyl-tRNA synthetase (COG0017; EC 6.1.1.22): LRR82_RS02415 (WP_283162787.1, 463 aa)
- ArgS, Arginyl-tRNA synthetase (COG0018; EC 6.1.1.19): LRR82_RS09295 (WP_249029151.1, 553 aa)
- AspS, Aspartyl-tRNA synthetase (COG0173; EC 6.1.1.12): LRR82_RS05415 (WP_249030512.1, 585 aa)
- CysS, Cysteinyl-tRNA synthetase (COG0215; EC 6.1.1.16): LRR82_RS09455 (WP_249029183.1, 445 aa)
- GatA, Asp-tRNAAsn/Glu-tRNAGln amidotransferase A subunit or related amidase (COG0154; EC 6.3.5.7): LRR82_RS06685 (WP_249028660.1, 484 aa)
- GatB, Asp-tRNAAsn/Glu-tRNAGln amidotransferase B subunit (COG0064): LRR82_RS06680 (WP_249028659.1, 477 aa)
- GatC, Asp-tRNAAsn/Glu-tRNAGln amidotransferase C subunit (COG0721): LRR82_RS06690 (WP_249028661.1, 97 aa)
- GRS1, Glycyl-tRNA synthetase (COG0423; EC 6.1.1.14): LRR82_RS04100 (WP_249030257.1, 457 aa)
- HisS, Histidyl-tRNA synthetase (COG0124; EC 6.1.1.21): LRR82_RS05420 (WP_249030513.1, 424 aa)
- IleS, Isoleucyl-tRNA synthetase (COG0060; EC 6.1.1.5): LRR82_RS07365 (WP_249028787.1, 913 aa)
- LeuS, Leucyl-tRNA synthetase (COG0495; EC 6.1.1.4): LRR82_RS06875 (WP_249028697.1, 799 aa)
- LysU, Lysyl-tRNA synthetase (class II) (COG1190; EC 6.1.1.6): LRR82_RS10405 (WP_249029379.1, 494 aa)
- MetG, Methionyl-tRNA synthetase (COG0143; EC 6.1.1.10): LRR82_RS08560 (WP_249029008.1, 636 aa)
- PheS, Phenylalanyl-tRNA synthetase alpha subunit (COG0016; EC 6.1.1.20): LRR82_RS03130 (WP_249030044.1, 344 aa)
- PheT, Phenylalanyl-tRNA synthetase beta subunit (COG0072; EC 6.1.1.20): LRR82_RS03135 (WP_249030045.1, 795 aa)
- ProS, Prolyl-tRNA synthetase (COG0442; EC 6.1.1.15): LRR82_RS01895 (WP_249029824.1, 478 aa)
- SerS, Seryl-tRNA synthetase (COG0172; EC 6.1.1.11): LRR82_RS09970 (WP_249029289.1, 428 aa)
- TrpS, Tryptophanyl-tRNA synthetase (COG0180; EC 6.1.1.2): LRR82_RS01005 (WP_249029658.1, 328 aa)
- TyrS, Tyrosyl-tRNA synthetase (COG0162; EC 6.1.1.1): LRR82_RS05385 (WP_249030507.1, 408 aa)
- ThrS, Threonyl-tRNA synthetase (COG0441; EC 6.1.1.3): LRR82_RS06950 (WP_249028711.1, 576 aa)
- ValS, Valyl-tRNA synthetase (COG0525; EC 6.1.1.9): LRR82_RS02030 (WP_249029850.1, 871 aa)
Not found in this genome: GlyS (COG0751), GlyQ (COG0752), LysS (COG1384), SepRS (COG2024)
